Protein biosynthesis > organelle machinery > plastidial ribosome > plastidial ribosome-associated proteins > ribosome biogenesis factor (CRASS)
Panicum hallii, MapMan bin assignment (PLAZA 5.0)

Identifier: 17.7.2.3.3
Parent bin: Protein biosynthesis > organelle machinery > plastidial ribosome > plastidial ribosome-associated proteins

Genes assigned to this bin (1):
- Pahal.3G343600
